Organism: Mesorhizobium denitrificans. Proteins placed by automatic annotation (unreviewed entries).

Sub-pathway: dinitrogen from nitrate
Step 2 of 4: nitrite reductase (NO-forming) (EC 1.7.2.1). Genes: nirK (DY251_01175, A0A371XJJ5)
  nitric oxide + Fe(III)-[cytochrome c] + H2O = Fe(II)-[cytochrome c] + nitrite + 2 H(+) [RHEA:15233]
Step 4 of 4: nitrous-oxide reductase (EC 1.7.2.4). Genes: nosZ (DY251_19145, A0A371X6A1), nosZ (DY251_18835, A0A371X6Z1)
  N2 + 2 Fe(III)-[cytochrome c] + H2O = nitrous oxide + 2 Fe(II)-[cytochrome c] + 2 H(+) [RHEA:43108]

Pathway: nitrate reduction (denitrification) (nitrogen metabolism) in Mesorhizobium denitrificans.
